# Protein homeostasis > proteolysis > cysteine-type peptidase activities > C2-class calcium-activated protease (Phytocalpain)

Organism: Beta vulgaris subsp. vulgaris
Source: MapMan bin assignment (MapMan store resource 534)

Genes assigned to this bin (1):
- bv4_070930_ayyp

Identifier: 19.4.1.2
Parent bin: Protein homeostasis > proteolysis > cysteine-type peptidase activities
